Chryseobacterium indologenes 3012STDY6981895
============================================

Carbohydrate-active enzymes of this genome, by CAZy family (locus or protein name [GenBank protein]).
Taxonomy ID: 253
Lineage: cellular organisms; Bacteria; Pseudomonadati; FCB group; Bacteroidota/Chlorobiota group; Bacteroidota; Flavobacteriia; Flavobacteriales; Weeksellaceae; Chryseobacterium group; Chryseobacterium
Glycoside Hydrolases (GH) in 44 proteins; GlycosylTransferases (GT) in 52 proteins; Carbohydrate Esterases (CE) in 4 proteins; Auxiliary Activitys (AA) in 1 proteins; Carbohydrate-Binding Modules (CBM) in 6 proteins

GH2 (1): NCTC11409_04576 (CsxA) [VFA44468.1]
GH3 (3): NCTC11409_03483 (YbbD) [VFA43421.1]; NCTC11409_01239 (BglX) [VFA41240.1]; NCTC11409_01586 (BglB) [VFA41586.1]
GH5+CBM6 (1): NCTC11409_01205 [VFA41206.1]
GH13 (4): NCTC11409_02316 (Amys_2) [VFA42303.1]; NCTC11409_00028 [VFA40044.1]; NCTC11409_01796 (AmyB) [VFA41792.1]; NCTC11409_02099 (Amys_1) [VFA42089.1]
GH16 (1): NCTC11409_00362 (BglA) [VFA40374.1]
GH18 (3): NCTC11409_03125 [VFA43080.1]; NCTC11409_03120 (Endof2) [VFA43075.1]; NCTC11409_03126 [VFA43081.1]
GH18+CE4+GT2 (1): NCTC11409_04338 (Pgac_3) [VFA44231.1]
GH19 (1): NCTC11409_04380 [VFA44273.1]
GH20 (1): NCTC11409_04566 [VFA44458.1]
GH23 (1): NCTC11409_03956 (MltD) [VFA43866.1]
GH25 (1): NCTC11409_02194 (AcM) [VFA42183.1]
GH29 (2): NCTC11409_00312 [VFA40324.1]; NCTC11409_01534 [VFA41534.1]
GH30 (2): NCTC11409_00361 (XynC) [VFA40373.1]; NCTC11409_00363 [VFA40375.1]
GH32 (2): NCTC11409_01378 (SacC) [VFA41378.1]; NCTC11409_01374 (LevB) [VFA41374.1]
GH35 (1): NCTC11409_03389 (BgA) [VFA43339.1]
GH37 (1): NCTC11409_02150 (TreA) [VFA42140.1]
GH43 (1): NCTC11409_03397 [VFA43347.1]
GH65 (1): NCTC11409_03132 (KojP) [VFA43087.1]
GH73+CBM50+CBM50 (1): NCTC11409_01808 (LytG) [VFA41804.1]
GH92 (4): NCTC11409_03128 [VFA43083.1]; NCTC11409_03123 [VFA43078.1]; NCTC11409_03495 [VFA43433.1]; NCTC11409_01902 [VFA41896.1]
GH97 (2): NCTC11409_03131 [VFA43086.1]; NCTC11409_00019 [VFA40035.1]
GH109 (1): NCTC11409_01556 (NagA) [VFA41556.1]
GH125 (1): NCTC11409_03124 [VFA43079.1]
GH130 (1): NCTC11409_03122 [VFA43077.1]
GH144 (1): NCTC11409_01241 [VFA41242.1]
GH171 (1): NCTC11409_01776 [VFA41772.1]
GHnc (2): NCTC11409_03421 [VFA43371.1]; NCTC11409_03759 [VFA43674.1]
GT1 (1): NCTC11409_03410 [VFA43360.1]
GT1+GT1 (1): NCTC11409_01505 (OleD) [VFA41505.1]
GT2 (23): NCTC11409_02430 (Hyad_2) [VFA42407.1]; NCTC11409_03239 (Hyad_5) [VFA43194.1]; NCTC11409_03243 [VFA43198.1]; NCTC11409_03250 (Hyad_8) [VFA43205.1]; NCTC11409_03888 (Wbbl_3) [VFA43799.1]; NCTC11409_02923 [VFA42880.1]; NCTC11409_03247 (Wbbl_2) [VFA43202.1]; NCTC11409_04508 (Pgac_4) [VFA44400.1]; NCTC11409_03241 (Hyad_7) [VFA43196.1]; NCTC11409_02543 (Hyad_3) [VFA42515.1]; NCTC11409_00845 (Arnc_1) [VFA40854.1]; NCTC11409_00924 (Wbbl_1) [VFA40932.1]; NCTC11409_03249 [VFA43204.1]; NCTC11409_00442 (IcaA) [VFA40454.1]; NCTC11409_04145 (Pgac_2) [VFA44043.1]; NCTC11409_03251 (Kfoc_2) [VFA43206.1]; NCTC11409_03162 (Arnc_2) [VFA43117.1]; NCTC11409_03240 (Hyad_6) [VFA43195.1]; NCTC11409_03143 (Kfoc_1) [VFA43098.1]; NCTC11409_02172 (Hyad_1) [VFA42161.1]; NCTC11409_02570 (Pgac_1) [VFA42542.1]; NCTC11409_03234 (Hyad_4) [VFA43189.1]; NCTC11409_00517 (YfdH) [VFA40527.1]
GT4 (10): NCTC11409_02457 (Msha_2) [VFA42434.1]; NCTC11409_03228 (MgtA) [VFA43183.1]; NCTC11409_00983 (MfpsA) [VFA40990.1]; NCTC11409_01951 [VFA41945.1]; NCTC11409_02920 [VFA42877.1]; NCTC11409_03233 [VFA43188.1]; NCTC11409_02650 [VFA42620.1]; NCTC11409_02460 (Glga_2) [VFA42437.1]; NCTC11409_00519 (Msha_1) [VFA40529.1]; NCTC11409_03482 [VFA43420.1]
GT5 (2): NCTC11409_03796 (Glga1) (fragment) [VFA43708.1]; NCTC11409_00932 (Glga_1) [VFA40940.1]
GT19 (1): NCTC11409_02397 (LpxB) [VFA42375.1]
GT28 (1): NCTC11409_02794 (MurG) [VFA42761.1]
GT30 (1): NCTC11409_02432 (WaaA) [VFA42409.1]
GT32 (1): NCTC11409_01133 [VFA41134.1]
GT35 (1): NCTC11409_03782 [VFA43697.1]
GT51 (2): NCTC11409_01269 (PbpD) [VFA41270.1]; NCTC11409_03067 (MrcA) [VFA43022.1]
GT119 (2): NCTC11409_03084 (MrdB) [VFA43039.1]; NCTC11409_02793 (FtsW) [VFA42760.1]
GT122 (1): NCTC11409_02547 [VFA42519.1]
GTnc (4): NCTC11409_01738 [VFA41737.1]; NCTC11409_01961 [VFA41955.1]; NCTC11409_02458 [VFA42435.1]; NCTC11409_03252 [VFA43207.1]
CE4 (1): NCTC11409_02565 (Pdaa_2) [VFA42537.1]
CE11 (1): NCTC11409_01936 (LpxC) [VFA41930.1]
CE14 (1): NCTC11409_02419 [VFA42396.1]
AA10+CBM5 (1): NCTC11409_00005 (GbpA) [VFA40021.1]
CBM20+GH77 (1): NCTC11409_03449 (MalQ) [VFA43387.1]
CBM48+GH13 (1): NCTC11409_00933 (GlgB) [VFA40941.1]
CBM50+CBM50+CBM50+CBM50 (1): NCTC11409_03268 [VFA43223.1]